Organism: Leptonema illini DSM 21528. Proteins placed by automatic annotation (unreviewed entries).

Sub-pathway: (R)-pantoate from 3-methyl-2-oxobutanoate
Step 1 of 2: 3-methyl-2-oxobutanoate hydroxymethyltransferase (EC 2.1.2.11). Genes: panB (Lepil_1509, H2CKW4)
  (6R)-5,10-methylene-5,6,7,8-tetrahydrofolate + 3-methyl-2-oxobutanoate + H2O = 2-dehydropantoate + (6S)-5,6,7,8-tetrahydrofolate [RHEA:11824]
Step 2 of 2: 2-dehydropantoate 2-reductase (EC 1.1.1.169). Genes: Lepil_3718 (H2CAJ5)
  (R)-pantoate + NADP(+) = 2-dehydropantoate + NADPH + H(+) [RHEA:16233]

Sub-pathway: beta-alanine from L-aspartate
Step 1 of 1: aspartate 1-decarboxylase (EC 4.1.1.11). Genes: panD (Lepil_4019, H2CBZ5)
  L-aspartate + H(+) = beta-alanine + CO2 [RHEA:19497]

Sub-pathway: (R)-pantothenate from (R)-pantoate and beta-alanine
Step 1 of 1: pantoate--beta-alanine ligase (AMP-forming) (EC 6.3.2.1). Genes: panC (Lepil_3456, H2CIU7)
  (R)-pantoate + beta-alanine + ATP = (R)-pantothenate + AMP + diphosphate + H(+) [RHEA:10912]

Pathway: (R)-pantothenate biosynthesis (cofactor biosynthesis) in Leptonema illini DSM 21528.
